# Nutrient uptake > metal homeostasis > iron > iron storage > non-haem ferritin

Organism: Setaria viridis
Source: MapMan bin assignment (PLAZA 5.0)

Genes assigned to this bin (3):
- LOC117833202 (ferritin-1, chloroplastic)
- LOC117865720 (ferritin-1, chloroplastic)
- Sevir.8G081700

Identifier: 25.4.2.4.1
Parent bin: Nutrient uptake > metal homeostasis > iron > iron storage
